Pyrroloquinoline quinone biosynthesis in Rhizobium gallicum bv. gallicum R602sp

Class: Cofactor biosynthesis. Proteins placed by automatic annotation (unreviewed entries).

Member: pyrroloquinoline-quinone synthase (EC 1.3.3.11). Genes: pqqC (RGR602_PC01540, A0A0B4XEP0)
  6-(2-amino-2-carboxyethyl)-7,8-dioxo-1,2,3,4,7,8-hexahydroquinoline-2,4-dicarboxylate + 3 O2 = pyrroloquinoline quinone + 2 H2O2 + 2 H2O + H(+) [RHEA:10692]
Member: PqqA peptide cyclase (EC 1.21.98.4). Genes: pqqE (RGR602_PC01538, A0A0B4XC41)
  [PQQ precursor protein] + S-adenosyl-L-methionine = E-Y cross-linked-[PQQ precursor protein] + 5'-deoxyadenosine + L-methionine + H(+) [RHEA:56836]
Other members. Genes: pqqD (RGR602_PC01539, A0A0B4XFN7), pqqB (RGR602_PC01541, A0A0B4XGK9)
